UMP biosynthesis via de novo pathway in Mycolicibacterium llatzerense

Class: Pyrimidine metabolism. Proteins placed by automatic annotation (unreviewed entries).

Sub-pathway: (S)-dihydroorotate from bicarbonate
Step 1 of 3: carbamoyl-phosphate synthase (glutamine-hydrolyzing) (EC 6.3.5.5); glutaminase (EC 3.5.1.2). Genes: carA (TL10_26710, A0A0D1LDQ2)
  hydrogencarbonate + L-glutamine + 2 ATP + H2O = carbamoyl phosphate + L-glutamate + 2 ADP + phosphate + 2 H(+) [RHEA:18633]
  L-glutamine + H2O = L-glutamate + NH4(+) [RHEA:15889]
Step 1 of 3: carbamoyl-phosphate synthase (glutamine-hydrolyzing) (EC 6.3.5.5); carbamoyl-phosphate synthase (ammonia) (EC 6.3.4.16). Genes: carB (TL10_26715, A0A0D1L6N1)
  hydrogencarbonate + L-glutamine + 2 ATP + H2O = carbamoyl phosphate + L-glutamate + 2 ADP + phosphate + 2 H(+) [RHEA:18633]
  hydrogencarbonate + NH4(+) + 2 ATP = carbamoyl phosphate + 2 ADP + phosphate + 2 H(+) [RHEA:18029]
Step 2 of 3: aspartate carbamoyltransferase (EC 2.1.3.2). Genes: pyrB (TL10_26695, A0A0D1IXA8)
  carbamoyl phosphate + L-aspartate = N-carbamoyl-L-aspartate + phosphate + H(+) [RHEA:20013]
Step 3 of 3: dihydroorotase (EC 3.5.2.3). Genes: pyrC (TL10_26700, A0A0D1JN49)
  (S)-dihydroorotate + H2O = N-carbamoyl-L-aspartate + H(+) [RHEA:24296]

Sub-pathway: orotate from (S)-dihydroorotate (quinone route)
Step 1 of 1: dihydroorotate dehydrogenase (quinone) (EC 1.3.5.2). Genes: pyrD (TL10_26860, A0A0D1KYV3)
  (S)-dihydroorotate + a quinone = orotate + a quinol [RHEA:30187]

Sub-pathway: UMP from orotate
Step 1 of 2: orotate phosphoribosyltransferase (EC 2.4.2.10). Genes: pyrE (TL10_12120, A0A0D1J591)
  orotidine 5'-phosphate + diphosphate = orotate + 5-phospho-alpha-D-ribose 1-diphosphate [RHEA:10380]
Step 2 of 2: orotidine-5'-phosphate decarboxylase (EC 4.1.1.23). Genes: TL10_26720 (A0A0D1IXB5)
  orotidine 5'-phosphate + H(+) = UMP + CO2 [RHEA:11596]
